Gut microbiome atlas model msp_1428, a genome-scale metabolic model of unclassified Lachnospiraceae (metagenomic species pangenome msp_1428): subsystems with one or two reactions
The model file names no subsystems; reactions are grouped by the subsystem or pathway that their identifiers have in BiGG, VMH, KEGG or MetaCyc, so a group may be only a fragment of its pathway.

(aminomethyl)phosphonate degradation
- H2O + PPi => 2 Phosphate + 2 H+ in the cytosol. Pyrophosphate phosphohydrolase (EC 3.6.1.1), no gene assigned.

pyruvate fermentation to acetate and lactate I
- NAD + CoA + Pyruvate => NADH + CO2 + Acetyl-CoA in the cytosol. pyruvate:NAD+ 2-oxidoreductase (CoA-acetylating) (EC 1.2.4.1, 1.8.1.4, 2.3.1.12, 1.2.1.51), no gene assigned.

superoxide radicals degradation
- 2 O2- => O2 + H2O2 in the cytosol. Superoxide:superoxide oxidoreductase (EC 1.15.1.1), no gene assigned.

Taurine and hypotaurine metabolism
- ADP + Acetylphosphate => ATP + Acetate + H+ in the cytosol. ATP:acetate phosphotransferase (EC 2.7.2.1, 2.7.2.15), no gene assigned.
- H2O + NAD + 3-Sulfinoalanine => NADH + H+ + L-Cysteate in the cytosol. rxn01758, no gene assigned.

D-Alanine metabolism
- L-Alanine <=> D-Alanine in the cytosol. L-Alanine racemase (EC 5.1.1.1), no gene assigned.
- ATP + 2 D-Alanine => ADP + Phosphate + H+ + Ala-Ala in the cytosol. D-AlanineD-Alanine ligase (ADP-forming) (EC 6.3.2.4), no gene assigned.

Synthesis and degradation of ketone bodies
- HMG-CoA <=> Acetyl-CoA + Acetoacetate in the cytosol. (S)-3-Hydroxy-3-methylglutaryl-CoA acetoacetate-lyase (EC 4.1.3.4), no gene assigned.
- Succinyl-CoA + Acetoacetate <=> Succinate + Acetoacetyl-CoA in the cytosol. Succinyl-CoA:3-oxo-acid CoA-transferase (EC 2.8.3.5), no gene assigned.

superpathway of chorismate metabolism
- H2O + GTP => Formate + H+ + 7,8-Dihydroneopterin 3'-triphosphate in the cytosol. GTP 7,8-8,9-dihydrolase (EC 3.5.4.16), no gene assigned.

Glutathione metabolism
- H2O + GSH <=> L-Glutamate + Cys-Gly in the cytosol. glutathione hydralase (periplasmic) (EC 2.3.2.2, 3.4.11.4), no gene assigned.
- H2O + Cys-Gly <=> Glycine + L-Cysteine in the cytosol. membrane alanyl aminopeptidase (EC 3.4.11.2, 3.4.11.1, 3.4.11.23, 3.4.13.3), no gene assigned.

Ubiquinone and other terpenoid-quinone biosynthesis
- 2-Oxoglutarate + L-Tyrosine <=> L-Glutamate + p-hydroxyphenylpyruvate in the cytosol. L-Tyrosine:2-oxoglutarate aminotransferase (EC 2.6.1.1, 2.6.1.1, 2.6.1.9, 2.6.1.5, 2.6.1.57, 2.6.1.9), no gene assigned.
- 2-Oxoglutarate + H+ + Isochorismate => CO2 + 2-Succinyl-5-enolpyruvyl-6-hydroxy-3-cyclohexene-1-carboxylate in the cytosol. 2-succinyl-5-enolpyruvyl-6-hydroxy-3-cyclohexene-1-carboxylate (EC 2.2.1.9), no gene assigned.

beta-Alanine metabolism
- H2O + NAD + 3-Aminopropanal => NADH + 2 H+ + beta-Alanine in the cytosol. beta-Aminopropion aldehyde:NAD+ oxidoreductase (EC 1.2.1.3), no gene assigned.

choline-O-sulfate degradation
- H2O + Choline sulfate => Sulfate + H+ + Choline in the cytosol. Choline sulfate sulfohydrolase (EC 3.1.6.6), no gene assigned.

Carbon fixation in photosynthetic organisms
- D-fructose-6-phosphate + Glyceraldehyde3-phosphate <=> D-Xylulose5-phosphate + D-Erythrose4-phosphate in the cytosol. D-Fructose 6-phosphate:D-glyceraldehyde-3-phosphate glycolaldehyde (EC 2.2.1.1), no gene assigned.
- Sedoheptulose 1,7-bisphosphate <=> Glycerone-phosphate + D-Erythrose4-phosphate in the cytosol. Sedoheptulose 1,7-bisphosphate D-glyceraldehyde-3-phosphate-lyase (EC 4.1.2.13), no gene assigned.

Biotin metabolism
- PPi + Biotinyl-5-AMP => ATP + H+ + BIOT in the cytosol. Biotin:CoA ligase (AMP-forming) (EC 6.2.1.11, 6.3.4.9, 6.3.4.10, 6.3.4.11, 6.3.4.15), no gene assigned.
- Biotinyl-5-AMP + Apo-[carboxylase] => AMP + Holo-[carboxylase] in the cytosol. Biotinyl-5'-AMP:apo-[carboxylase] ligase (AMP-forming) (EC 6.3.4.9, 6.3.4.10, 6.3.4.11, 6.3.4.15), no gene assigned.

Inositol phosphate metabolism
- H2O + Inositol 1-phosphate => Phosphate + H+ + L-Inositol in the cytosol. myo-Inositol 1-phosphate phosphahydrolase (EC 3.1.3.25), no gene assigned.
- H2O + Inositol 4-phosphate => Phosphate + H+ + L-Inositol in the cytosol. myo-Inositol 4-phosphate phosphahydrolase (EC 3.1.3.25), no gene assigned.

Toluene degradation
- H2O + NAD + p-Hydroxybenzaldehyde => NADH + 2 H+ + 4-Hydroxybenzoate in the cytosol. 4-hydroxybenzaldehyde:NAD+ oxidoreductase (EC 1.2.1.28, 1.2.1.64, 1.2.1.67), no gene assigned.

D-arabinose degradation II
- D-Arabinose <=> D-Ribulose in the cytosol. D-Arabinose ketol-isomerase (EC 5.3.1.3), no gene assigned.

L-idonate degradation
- NADH + H+ + 5-Dehydrogluconate => NAD + GLCN in the cytosol. D-Gluconate:NAD+ 5-oxidoreductase (EC 1.1.1.69), no gene assigned.
- NADPH + H+ + 5-Dehydrogluconate => NADP + GLCN in the cytosol. D-Gluconate:NADP+ 5-oxidoreductase (EC 1.1.1.69), no gene assigned.

sedoheptulose bisphosphate bypass
- ATP + Sedoheptulose7-phosphate => ADP + Sedoheptulose 1,7-bisphosphate in the cytosol. ATP:Sedoheptulose 7-phosphate 1-phosphotransferase (EC 2.7.1.11), no gene assigned.

Caprolactam degradation
- NADH + H+ + Cyclohexanone => NAD + Hexalin in the cytosol. cyclohexanol:NAD+ oxidoreductase (EC 1.1.1.90, 1.1.1.245), no gene assigned.

L-lysine biosynthesis I
- Pyruvate + L-Aspartate4-semialdehyde => 2 H2O + H+ + Dihydrodipicolinate in the cytosol. L-Aspartate-4-semialdehyde hydro-lyase (adding pyruvate and (EC 4.2.1.52), no gene assigned.

Phosphonate and phosphinate metabolism
- CTP + H+ + 2-Trimethylaminoethylphosphonate <=> PPi + CMP-2-trimethylaminoethylphosphonate in the cytosol. CTP:choline-phosphate cytidylyltransferase (EC 2.7.7.15), no gene assigned.
- Acetyl-CoA + Demethylphosphinothricin <=> CoA + N-Adpt in the cytosol. acetyl-CoA:demethylphosphinothricin N-acetyltransferase (EC 2.3.1.-, 2.3.1.183), no gene assigned.

Tyrosine metabolism
- O2 + Gentisate => H+ + Maleylpyruvate in the cytosol. Gentisate:oxygen 1,2-oxidoreductase (decyclizing) (EC 1.13.11.4), no gene assigned.
- NADH + H+ + 3,4-Dihydroxymandelaldehyde => NAD + 3,4-Dihydroxyphenylethyleneglycol in the cytosol. 3,4-Dihydroxyphenylethyleneglycol:NAD+ oxidoreductase (EC 1.1.1.1), no gene assigned.

Tryptophan metabolism
- H2O + NAD + Indoleacetaldehyde => NADH + 2 H+ + Indoleacetate in the cytosol. Indole-3-acetaldehyde:NAD+ oxidoreductase (EC 1.2.1.3), no gene assigned.
- H2O + NAD + 5-Hydroxyindoleacetaldehyde => NADH + 2 H+ + 5-Hydroxyindoleacetate in the cytosol. 5-Hydroxyindoleacetaldehyde:NAD+ oxidoreductase (EC 1.2.1.3), no gene assigned.

Ascorbate and aldarate metabolism
- 2 H2O + NAD + Glucurone => NADH + 3 H+ + D-Glucarate in the cytosol. D-Glucuronolactone:NAD+ oxidoreductase (EC 1.2.1.3), no gene assigned.

Lysine degradation
- H2O + NAD + 4-Trimethylammoniobutanal => NADH + 2 H+ + gamma-butyrobetaine in the cytosol. 4-Trimethylammoniobutanal:NAD+ 1-oxidoreductase (EC 1.2.1.3, 1.2.1.47), no gene assigned.
- Glycine + 4-Trimethylammoniobutanal <=> 3-Hydroxy-N6,N6,N6-trimethyl-L-lysine in the cytosol. 5,10-Methylenetetrahydrofolate:glycine hydroxymethyltransferase (EC 2.1.2.1, 4.1.2.-), no gene assigned.

superpathway of seleno-compound metabolism
- O-Acetyl-L-serine + Selenide <=> Acetate + H+ + Selenocysteine in the cytosol. O3-Acetyl-L-serine acetate-lyase (adding hydrogen sulfide) (EC 2.5.1.47), no gene assigned.

enterobacterial common antigen biosynthesis
- 2-Oxoglutarate + dTDP-4-amino-4,6-dideoxy-D-galactose => L-Glutamate + dTDP-4-oxo-6-deoxy-D-glucose in the cytosol. dTDP-4-amino-4,6-dideoxy-D-galactose:2-oxoglutarate aminotransferase (EC 2.6.1.59, 2.6.1.33), no gene assigned.

Selenocompound metabolism
- H2O + Selenomethionine <=> NH3 + 2-Oxobutyrate + Methaneselenol in the cytosol. Selenomethionine methanethiol-lyase (deaminating) (EC 4.4.1.11), no gene assigned.

lactose degradation II
- H2O + 3-Ketolactose => beta-D-Glucose + 3-Keto-beta-D-galactose in the cytosol. 3-Ketolactose galactohydrolase (EC 3.2.1.23), no gene assigned.

Chlorocyclohexane and chlorobenzene degradation
- H2O + Chloroacetic acid <=> H+ + Cl- + Glycolate in the cytosol. Chloroacetic acid halidohydrolase (EC 3.8.1.2, 3.8.1.3), no gene assigned.

Butirosin and neomycin biosynthesis
- NADH + FMN + H+ => NAD + FMNH2 in the cytosol. FMNH2:NAD+ oxidoreductase (EC 1.5.1.29), no gene assigned.
- NADPH + FMN + H+ => NADP + FMNH2 in the cytosol. FMNH2:NADP+ oxidoreductase (EC 1.5.1.29), no gene assigned.

Limonene and pinene degradation
- H2O + NAD + Perillaldehyde => NADH + 2 H+ + Perillic acid in the cytosol. Aldehyde:NAD+ oxidoreductase (EC 1.2.1.3), no gene assigned.

Polyketide sugar unit biosynthesis
- 2-Oxoglutarate + dTDP-3-amino-3,4,6-trideoxy-D-glucose => L-Glutamate + dTDP-3-oxo-4,6-dideoxy-D-glucose in the cytosol. rxn04288 (EC 2.6.1.-), no gene assigned.

Biosynthesis of ansamycins
- ribose-5-phosphate + Aminofructose 6-phosphate => Sedoheptulose7-phosphate + Iminoerythrose 4-phosphate in the cytosol. sedoheptulose-7-phosphate:D-glyceraldehyde-3-phosphate (EC 2.2.1.1), no gene assigned.

Biosynthesis of vancomycin group antibiotics
- H+ + Pyridoxamine phosphate + dTDP 1-ester with (6R)-5,6-dihydro-4-hydroxy-6-methyl-5-oxo-2H-pyran <=> Pyridoxal phosphate + dTDP-3-amino-2,3,6-trideoxy-D-threo-hexopyranos-4-ulose in the cytosol. rxn04480, no gene assigned.
- FMN + (S)-4-Hydroxymandelate => FMNH2 + 4-Hydroxybenzoylformate in the cytosol. rxn04482, no gene assigned.

Naphthalene degradation
- NADH + H+ + 1-Naphthaldehyde => NAD + 1-Naphthalenemethanol in the cytosol. alcohol:NAD+ oxidoreductase (EC 1.1.1.1), no gene assigned.
- NADH + H+ + 2-Naphthaldehyde => NAD + (2-Naphthyl)methanol in the cytosol. alcohol:NAD+ oxidoreductase (EC 1.1.1.1), no gene assigned.

Fatty Acid Degradation
- NADH + H+ + RCHO => NAD + 1-Alcohol in the cytosol. primary_alcohol:NAD+ oxidoreductase (EC 1.1.1.1, 1.1.1.71), no gene assigned.
- NAD + Reduced rubredoxin <=> NADH + H+ + Oxidized rubredoxin in the cytosol. Rubredoxin:NAD+ oxidoreductase (EC 1.18.1.1, 1.18.1.4), no gene assigned.

hydrogen oxidation II (aerobic, NAD)
- NAD + H2 => NADH + H+ in the cytosol. Hydrogen:NAD+ oxidoreductase (EC 1.12.1.2), no gene assigned.

N-Glycan biosynthesis
- GDP-mannose + Dolichyl phosphate <=> GDP + Dolichyl phosphate D-mannose in the cytosol. GDPmannose:dolichyl-phosphate O-beta-D-mannosyltransferase (EC 2.4.1.83), no gene assigned.

Fatty acid elongation
- NADPH + H+ + 3-Oxoacyl-CoA => NADP + (R)-3-Hydroxyacyl-CoA in the cytosol. (3R)-3-Hydroxyacyl-CoA:NADP+ oxidoreductase (EC 1.1.1.36), no gene assigned.

Ether lipid metabolism
- Acyl-CoA + 1-Alkyl-sn-glycero-3-phosphate => CoA + 2-Acyl-1-alkyl-sn-glycero-3-phosphate in the cytosol. Acetyl-CoA:1-alkyl-sn-glycero-3-phosphate 2-O-acetyltransferase (EC 2.3.1.51), no gene assigned.

hydrogen oxidation III (anaerobic, NADP)
- NADP + H2 => NADPH + H+ in the cytosol. hydrogen:NADP+ oxidoreductase (EC 1.12.1.2), no gene assigned.

UREA CYCLE
- 2 ATP + NH3 + H2CO3 => 2 ADP + Phosphate + H+ + Carbamoylphosphate in the cytosol. rxn07456 (EC 6.3.5.5), no gene assigned.

Biosynthesis of unsaturated fatty acids
- NADPH + H+ + 3-Oxostearoyl-CoA => NADP + 3-Hydroxystearoyl-CoA in the cytosol. rxn07573 (EC 1.1.1.-), no gene assigned.

superpathway of cytosolic glycolysis (plants), pyruvate dehydrogenase and TCA cycle
- NAD + CoA + 2-Oxoglutarate => NADH + CO2 + Succinyl-CoA in the cytosol. 2-Oxogluterate dehydrogenase (EC 1.2.4.2, 1.8.1.4, 2.3.1.61), no gene assigned.

ketogluconate metabolism
- NADP + L-Sorbosonate <=> NADPH + H+ + 2,5-diketo-D-gluconate in the cytosol. 2-dehydro-L-idonate:NADP+ 5-oxidoreductase (EC 1.1.1.274), no gene assigned.

ATP biosynthesis
- ADP [cytosol] + Phosphate [cytosol] + 4 H+ [extracellularC] => H2O [cytosol] + ATP [cytosol] + 3 H+ [cytosol]. ATP synthase (four protons for one ATP) (periplasm) (EC 3.6.3.14, 7.1.2.2), no gene assigned.

L-leucine degradation I
- ADP + Phosphate + Isovaleryl-CoA => ATP + CoA + Isovaleric acid in the cytosol. 4-Methyl-2-oxopentanoate:NAD+ oxidoreductase (EC 1.2.1.25), no gene assigned.